One subsystem of AGORA2 Prevotella enoeca JCM 12259, a genome-scale metabolic model of Prevotella enoeca JCM 12259, version 2.01: 13 reactions and 23 genes.
Reactions are grouped by the subsystem they have in other AGORA2 strains.

1. Carbamoyl-Phosphate Synthase (Glutamine-Hydrolysing), EC 6.3.5.5
   2 ATP + L-glutamine + H2O + Bicarbonate => 2 ADP + Carbamoyl phosphate + L-glutamate + 2 H+ + phosphate  (cytoplasm)
   Genes: g.242258.CDS.1696

2. aspartate carbamoyltransferase, EC 2.1.3.2
   L-aspartate + Carbamoyl phosphate => N-Carbamoyl-L-aspartate + H+ + phosphate  (cytoplasm)
   Genes: g.242258.CDS.2374 or g.242258.CDS.2838 or g.242258.CDS.2467

3. Dihydroorotase, EC 3.5.2.3
   (S)-dihydroorotate + H2O <=> N-Carbamoyl-L-aspartate + H+  (cytoplasm)
   Genes: g.242258.CDS.2757 or g.242258.CDS.1159 or g.242258.CDS.1699

4. CTP Synthase (Glutamine), EC 6.3.4.2
   ATP + L-glutamine + H2O + UTP => ADP + CTP + L-glutamate + 2 H+ + phosphate  (cytoplasm)
   Genes: g.242258.CDS.1696

5. dihydoorotic acid dehydrogenase (quinone8), EC 1.3.5.2
   (S)-dihydroorotate + Ubiquinone-8 => Orotate + Ubiquinol-8  (cytoplasm)
   Genes: g.242258.CDS.2502 and (g.242258.CDS.2360 or g.242258.CDS.2087)

6. Orotidine-5-phosphate pyrophosphate phosphoribosyltransferase, EC 2.4.2.10
   Orotate + 5-Phospho-alpha-D-ribose 1-diphosphate => Orotidine 5-phosphate + Diphosphate  (cytoplasm)
   Genes: g.242258.CDS.29 or g.242258.CDS.1788 or g.242258.CDS.1904

7. Orotidine-5-Phosphate Decarboxylase, EC 4.1.1.23
   H+ + Orotidine 5-phosphate => CO2 + UMP  (cytoplasm)
   Genes: g.242258.CDS.1583

8. dihydroorotic acid (menaquinone-8), EC 1.3.5.2
   (S)-dihydroorotate + Menaquinone 8 => Menaquinol 8 + Orotate  (cytoplasm)
   Genes: (g.242258.CDS.2360 or g.242258.CDS.2087) and g.242258.CDS.2502

9. thymidine kinase GTPThymidine, EC 2.7.1.21
   GTP + Thymidine => dTMP + GDP + H+  (cytoplasm)

10. Uridine Kinase (ATP:Uridine), EC 2.7.1.213, 2.7.1.48
   ATP + Uridine => ADP + H+ + UMP  (cytoplasm)
   Genes: g.242258.CDS.1073 or g.242258.CDS.726

11. uridine kinase (GTP:Uridine), EC 2.7.1.48
   GTP + Uridine => GDP + H+ + UMP  (cytoplasm)
   Genes: g.242258.CDS.1073 or g.242258.CDS.726

12. uridine kinase (ITP:Uridine), EC 2.7.1.48
   ITP(3-) + Uridine => H+ + IDP(3-) + UMP  (cytoplasm)
   Genes: g.242258.CDS.1073 or g.242258.CDS.726

13. yUMP synthetase, EC 4.2.1.70
   alpha-D-Ribose 5-phosphate + uracil <=> H2O + Pseudouridine 5-phosphate  (cytoplasm)
   Genes: ((g.242258.CDS.1753 or g.242258.CDS.1195) and g.242258.CDS.883) or ((g.242258.CDS.275 or g.242258.CDS.149) and g.242258.CDS.798 and unknown genes and g.242258.CDS.1911 and unknown gene)

Subsystem: Pyrimidine synthesis